Alpha-ribazole biosynthesis in Sphingobium ummariense RL-3

Class: Nucleoside biosynthesis. Proteins placed by automatic annotation (unreviewed entries).

Sub-pathway: alpha-ribazole from 5,6-dimethylbenzimidazole
Step 1 of 2: nicotinate-nucleotide--dimethylbenzimidazole phosphoribosyltransferase (EC 2.4.2.21). Genes: M529_13890 (T0KDE2)
  5,6-dimethylbenzimidazole + nicotinate beta-D-ribonucleotide = alpha-ribazole 5'-phosphate + nicotinate + H(+) [RHEA:11196]
